One subsystem of EMBL GEMs Solirubrobacter soli DSM 22325, a genome-scale metabolic model of Solirubrobacter soli DSM 22325: 4 reactions and 5 genes.
The model file names no subsystems; reactions are grouped by the subsystem or pathway that their identifiers have in BiGG, VMH, KEGG or MetaCyc, so a group may be only a fragment of its pathway.

1. D Fructose 1 phosphate D glyceraldehyde 3 phosphate lyase, EC 4.1.2.13
   D-Fructose 1-phosphate ⇌ Dihydroxyacetone phosphate + D-Glyceraldehyde  (cytosol)
   Genes: WP_028064188.1

2. Mannose 1 phosphate guanylyltransferase, EC 2.7.7.13
   GTP + H+ + D-Mannose 1-phosphate → GDP-D-mannose + Diphosphate  (cytosol)
   Genes: WP_028062638.1

3. L-rhamnose transport via proton symport
   H+ [extracellular space] + L-Rhamnose [extracellular space] → H+ [cytosol] + L-Rhamnose [cytosol]
   Genes: WP_064750569.1

4. D sorbitol dehydrogenase  D fructose producing, EC 1.1.1.15
   NAD+ + D-Sorbitol → D-Fructose + H+ + NADH  (cytosol)
   Genes: WP_028063900.1 or WP_028065754.1

Genes: WP_028064188.1, WP_028062638.1, WP_064750569.1, WP_028063900.1, WP_028065754.1

Subsystem: Fructose and mannose metabolism